Organism: Marichromatium purpuratum 984. Proteins placed by automatic annotation (unreviewed entries).

Sub-pathway: phenylpyruvate from prephenate
Step 1 of 1: prephenate dehydratase (EC 4.2.1.51); chorismate mutase (EC 5.4.99.5). Genes: MARPU_04650 (W0E2F0)
  prephenate + H(+) = 3-phenylpyruvate + CO2 + H2O [RHEA:21648]
  chorismate = prephenate [RHEA:13897]

Pathway: L-phenylalanine biosynthesis (amino-acid biosynthesis) in Marichromatium purpuratum 984.
